A KEGG organism pathway
Organism: Nestor notabilis (Kea) (Eukaryotes > Animals > Birds > Psittaciformes)
Genes are placed on KEGG's reference pathway by orthology. The organism may not use every step.

Interactions and regulation (reference wiring, genes placed by orthology):
- GNRH1 activates 104401146 [GNRHR]/104411874 [GNRHR].
- 104401146 [GNRHR]/104411874 [GNRHR] activates GNAS and GNAQ/104406567 [GNA11].
- GNAS activates ADCY1 group (ADCY1, ADCY2, ADCY7, 104413857 [ADCY5]).
- ADCY1 group is linked to 104409789 [PKA] via 3',5'-Cyclic AMP.
- 104409789 [PKA] activates ATF4 by phosphorylation.
- GNAQ/104406567 [GNA11] activates PLCB4/PLCB2/104408755 [PLCB].
- PLCB4/PLCB2/104408755 [PLCB] is linked to ITPR1/ITPR3/104401715 [ITPR2] via D-myo-Inositol 1,4,5-trisphosphate.
- PLCB4/PLCB2/104408755 [PLCB] is linked to PRKCD/104408442 [PRKCA]/104405779 [PRKCB] via Diacylglycerol.
- ITPR1/ITPR3/104401715 [ITPR2] is linked to CALML4 group (CALML4, 104401120 [CALM], 104403064 [CALM], 104412744 [CALM]) via Calcium cation.
- CALML4 group activates CAMK2D/104402169 [CAMK2]/104412815 [CAMK2].
- PRKCD/104408442 [PRKCA]/104405779 [PRKCB] acts indirectly on MAP3K1 group (MAP3K1, MAP3K2, MAP3K3, MAP3K4, 104402400 [MAP3K3]), PLA2G4F group (PLA2G4F, PLA2G4A, 104400190 [PLA2G4], 104401234 [PLA2G4], 104406443 [PLA2G4], 104406772 [PLA2G4], 104406773 [PLA2G4], 104408796 [PLA2G4], 104408827 [PLA2G4]), PLD1, SRC and PTK2B.
- PRKCD/104408442 [PRKCA]/104405779 [PRKCB] activates RAF1 by phosphorylation.
- MAP3K1 group activates MAP2K3/MAP2K6 by phosphorylation.
- MAP2K3/MAP2K6 activates MAPK14 group (MAPK14, 104400700 [P38], 104411368 [P38], 104411495 [P38]) by phosphorylation.
- SRC acts indirectly on CDC42.
- SRC indirectly activates HRAS/KRAS/NRAS.
- CDC42 acts indirectly on MAP3K1.
- MAP3K1 activates MAP2K4 by phosphorylation.
- MAP2K4 activates MAPK8/MAPK10/MAPK9 by phosphorylation.
- MAPK8/MAPK10/MAPK9 activates JUN by phosphorylation.
- HRAS/KRAS/NRAS activates RAF1.
- RAF1 activates MAP2K1/MAP2K2 by phosphorylation.
- MAP2K1/MAP2K2 activates 104408030 [ERK] by phosphorylation.
- 104408030 [ERK] activates EGR1 by phosphorylation.
- MMP2 activates HBEGF.
- GRB2 activates SOS2.
- SOS2 activates HRAS/KRAS/NRAS.

Genes:
- GNRH1 (104413188): progonadoliberin-1 [K05252]
- 104401146: gonadotropin-releasing hormone II receptor-like [K04280]
- 104411874: gonadotropin-releasing hormone II receptor-like [K04280]
- GNAS (104408591): guanine nucleotide-binding protein G(s) subunit alpha isoform X1 [K04632]
- ADCY1 (104406517): adenylate cyclase type 1 [K08041; EC 4.6.1.1]
- ADCY2 (104405117): adenylate cyclase type 2 [K08042; EC 4.6.1.1]
- 104413857: LOW QUALITY PROTEIN: adenylate cyclase type 5-like [K08045; EC 4.6.1.1]
- ADCY7 (104406202): adenylate cyclase type 7 [K08047; EC 4.6.1.1]
- 104409789: cAMP-dependent protein kinase catalytic subunit beta [K04345; EC 2.7.11.11]
- ATF4 (104404031): cyclic AMP-dependent transcription factor ATF-4 [K04374]
- GNAQ (104402875): guanine nucleotide-binding protein G(q) subunit alpha [K04634]
- 104406567: guanine nucleotide-binding protein subunit alpha-11 isoform X1 [K04635]
- PLCB4 (104407434): 1-phosphatidylinositol 4,5-bisphosphate phosphodiesterase beta-4 isoform X1 [K05858; EC 3.1.4.11]
- PLCB2 (104407607): 1-phosphatidylinositol 4,5-bisphosphate phosphodiesterase beta-2 [K05858; EC 3.1.4.11]
- 104408755: LOW QUALITY PROTEIN: 1-phosphatidylinositol 4,5-bisphosphate phosphodiesterase beta-1-like [K05858; EC 3.1.4.11]
- ITPR1 (104407157): inositol 1,4,5-trisphosphate receptor type 1 isoform X1 [K04958]
- 104401715: inositol 1,4,5-trisphosphate receptor type 2 [K04959]
- ITPR3 (104412975): LOW QUALITY PROTEIN: inositol 1,4,5-trisphosphate receptor type 3 [K04960]
- 104401120: calmodulin-A [K02183]
- CALML4 (104401906): calmodulin-like protein 4 [K02183]
- 104403064: LOW QUALITY PROTEIN: calmodulin-A-like [K02183]
- 104412744: calmodulin, striated muscle-like [K02183]
- 104402169: calcium/calmodulin-dependent protein kinase type II subunit alpha [K04515; EC 2.7.11.17]
- CAMK2D (104403481): calcium/calmodulin-dependent protein kinase type II subunit delta [K04515; EC 2.7.11.17]
- 104412815: calcium/calmodulin-dependent protein kinase type II subunit gamma-like [K04515; EC 2.7.11.17]
- 104408442: protein kinase C alpha type [K02677; EC 2.7.11.13]
- 104405779: protein kinase C beta type [K19662; EC 2.7.11.13]
- PRKCD (104410700): protein kinase C delta type [K06068; EC 2.7.11.13]
- 104410749: LOW QUALITY PROTEIN: voltage-dependent L-type calcium channel subunit alpha-1C-like [K04850]
- CACNA1D (104405060): voltage-dependent L-type calcium channel subunit alpha-1D [K04851]
- CACNA1S (104413454): voltage-dependent L-type calcium channel subunit alpha-1S [K04857]
- MAP3K1 (104404511): LOW QUALITY PROTEIN: mitogen-activated protein kinase kinase kinase 1 [K04416; EC 2.7.11.25]
- MAP3K2 (104400882): mitogen-activated protein kinase kinase kinase 2 [K04420; EC 2.7.11.25]
- 104402400: mitogen-activated protein kinase kinase kinase 3-like [K04421; EC 2.7.11.25]
- MAP3K3 (104409913): mitogen-activated protein kinase kinase kinase 3 isoform X1 [K04421; EC 2.7.11.25]
- MAP3K4 (104412008): mitogen-activated protein kinase kinase kinase 4 [K04428; EC 2.7.11.25]
- MAP2K3 (104408256): dual specificity mitogen-activated protein kinase kinase 3 [K04432; EC 2.7.12.2]
- MAP2K6 (104405440): dual specificity mitogen-activated protein kinase kinase 6 [K04433; EC 2.7.12.2]
- 104400700: mitogen-activated protein kinase 11-like [K04441; EC 2.7.11.24]
- 104411368: mitogen-activated protein kinase 13-like [K04441; EC 2.7.11.24]
- MAPK14 (104411369): mitogen-activated protein kinase 14 [K04441; EC 2.7.11.24]
- 104411495: LOW QUALITY PROTEIN: mitogen-activated protein kinase 12-like [K04441; EC 2.7.11.24]
- 104400190: cytosolic phospholipase A2 epsilon-like [K16342; EC 3.1.1.4]
- 104401234: cytosolic phospholipase A2 epsilon-like [K16342; EC 3.1.1.4]
- 104406443: cytosolic phospholipase A2 epsilon-like [K16342; EC 3.1.1.4]
- 104406772: cytosolic phospholipase A2 epsilon-like [K16342; EC 3.1.1.4]
- 104406773: cytosolic phospholipase A2 epsilon-like [K16342; EC 3.1.1.4]
- PLA2G4F (104408794): cytosolic phospholipase A2 zeta [K16342; EC 3.1.1.4]
- 104408796: LOW QUALITY PROTEIN: cytosolic phospholipase A2 epsilon-like [K16342; EC 3.1.1.4]
- 104408827: cytosolic phospholipase A2 beta-like [K16342; EC 3.1.1.4]
- PLA2G4A (104410211): cytosolic phospholipase A2 [K16342; EC 3.1.1.4]
- PLD1 (104406566): phospholipase D1 isoform X1 [K01115; EC 3.1.4.4]
- SRC (104407970): LOW QUALITY PROTEIN: proto-oncogene tyrosine-protein kinase Src [K05704; EC 2.7.10.2]
- CDC42 (104409697): cell division control protein 42 homolog isoform X1 [K04393]
- MAP2K4 (104409457): dual specificity mitogen-activated protein kinase kinase 4 [K04430; EC 2.7.12.2]
- MAPK8 (104402014): mitogen-activated protein kinase 8 isoform X1 [K04440; EC 2.7.11.24]
- MAPK10 (104406818): mitogen-activated protein kinase 10 isoform X1 [K04440; EC 2.7.11.24]
- MAPK9 (104408146): mitogen-activated protein kinase 9 isoform X1 [K04440; EC 2.7.11.24]
- JUN (104401428): transcription factor AP-1 [K04448]
- CGA (104409954): glycoprotein hormones alpha chain [K08522]
- FSHB (104402486): follitropin subunit beta [K05250]
- PTK2B (104407198): protein-tyrosine kinase 2-beta [K05871; EC 2.7.10.2]
- MMP2 (104409290): 72 kDa type IV collagenase [K01398; EC 3.4.24.24]
- HBEGF (104406071): proheparin-binding EGF-like growth factor [K08523]
- GRB2 (104407043): growth factor receptor-bound protein 2 isoform X1 [K04364]
- SOS2 (104408251): LOW QUALITY PROTEIN: son of sevenless homolog 2 [K03099]
- HRAS (104412858): GTPase HRas [K02833]
- KRAS (104409733): GTPase KRas isoform X1 [K07827]
- NRAS (104401663): GTPase NRas [K07828]
- RAF1 (104411647): RAF proto-oncogene serine/threonine-protein kinase isoform X1 [K04366; EC 2.7.11.1]
- MAP2K1 (104408199): dual specificity mitogen-activated protein kinase kinase 1 [K04368; EC 2.7.12.2]
- MAP2K2 (104404578): dual specificity mitogen-activated protein kinase kinase 2 [K04369; EC 2.7.12.2]
- 104408030: LOW QUALITY PROTEIN: mitogen-activated protein kinase 1-like [K04371; EC 2.7.11.24]
- EGR1 (104401434): early growth response protein 1 [K09203]

This pathway is GnRH signaling pathway - Nestor notabilis (Kea).
KEGG pathway nnt04912
Class: Organismal Systems > Endocrine system
